Organism: Populus alba x Populus glandulosa

Ligands in cell-cell communication lists:
- Pag.A02G000232.4.v3.1: listed by PlantPhoneDB; from orthologs
- Pag.A02G000232.5.v3.1: listed by PlantPhoneDB; from orthologs

Receptor: Pag.B03G000777.1.v3.1